One subsystem of 10181 (GEMsforTrophicLevels), a genome-scale metabolic model of Heterocephalus glaber: 33 reactions and 14 genes.

1. Steryl-Sulfatase, EC 3.1.6.2
   H2O + sulfoglycolithocholate → glycolithocholate + H+ + sulfate  (cytosol)
   Genes: Sts
   Evidence: PMID 1606923, 10049998

2. HMR_1848, EC 6.2.1.7
   AMP + choloyl-CoA + PPi ⇌ ATP + cholate + CoA  (endoplasmic reticulum)
   Genes: Slc27a5 or Slc27a2
   Evidence: PMID 10749848, 10884298, 438652

3. HMR_1875
   cholate [extracellular] + GSH [cytosol] + HCO3- [cytosol] ⇌ cholate [cytosol] + GSH [extracellular] + HCO3- [extracellular]
   Genes: LOC101703116 or Slco1a2 or ENSHGLG00000018693
   Evidence: PMID 11076394, 11076396, 14579113

4. HMR_1880
   cholate [extracellular] + glutathionyl-leukotriene C4 [cytosol] + HCO3- [cytosol] ⇌ cholate [cytosol] + glutathionyl-leukotriene C4 [extracellular] + HCO3- [extracellular]
   Genes: LOC101703116 or Slco1a2 or ENSHGLG00000018693
   Evidence: PMID 11076394, 11076396, 14579113

5. HMR_1881
   cholate [extracellular] + HCO3- [cytosol] + S-glutathionyl-2-4-dinitrobenzene [cytosol] ⇌ cholate [cytosol] + HCO3- [extracellular] + S-glutathionyl-2-4-dinitrobenzene [extracellular]
   Genes: LOC101703116 or Slco1a2 or ENSHGLG00000018693
   Evidence: PMID 11076394, 11076396, 14579113

6. HMR_1882
   cholate [extracellular] + HCO3- [cytosol] + S-glutathionyl-ethacrynic acid [cytosol] ⇌ cholate [cytosol] + HCO3- [extracellular] + S-glutathionyl-ethacrynic acid [extracellular]
   Genes: LOC101703116 or Slco1a2 or ENSHGLG00000018693
   Evidence: PMID 11076394, 11076396, 14579113

7. HMR_1876
   glycocholate [extracellular] + GSH [cytosol] + HCO3- [cytosol] ⇌ glycocholate [cytosol] + GSH [extracellular] + HCO3- [extracellular]
   Genes: LOC101703116 or Slco1a2 or ENSHGLG00000018693
   Evidence: PMID 11076394, 11076396, 14579113

8. HMR_1868
   ATP [cytosol] + glycocholate [cytosol] + H2O [cytosol] → ADP [cytosol] + glycocholate [extracellular] + H+ [cytosol] + Pi [cytosol]
   Genes: Abcb11 or Abcc3 or Abcc4 or Slc51a
   Evidence: PMID 12663868, 17404808, 11076396

9. HMR_1862
   glycocholate [extracellular] + Na+ [extracellular] → glycocholate [cytosol] + Na+ [cytosol]
   Genes: Slc10a2 or Slc10a1
   Evidence: PMID 15297262

10. HMR_1883
   glutathionyl-leukotriene C4 [cytosol] + glycocholate [extracellular] + HCO3- [cytosol] ⇌ glutathionyl-leukotriene C4 [extracellular] + glycocholate [cytosol] + HCO3- [extracellular]
   Genes: LOC101703116 or Slco1a2 or ENSHGLG00000018693
   Evidence: PMID 11076394, 11076396, 14579113

11. HMR_1886
   chenodiol [extracellular] + glutathionyl-leukotriene C4 [cytosol] + HCO3- [cytosol] ⇌ chenodiol [cytosol] + glutathionyl-leukotriene C4 [extracellular] + HCO3- [extracellular]
   Genes: LOC101703116 or Slco1a2 or ENSHGLG00000018693
   Evidence: PMID 11076394, 11076396, 14579113

12. HMR_1853
   ATP [cytosol] + chenodiol [cytosol] + H2O [cytosol] → ADP [cytosol] + chenodiol [extracellular] + H+ [cytosol] + Pi [cytosol]
   Genes: Abcc1 or Abcc2
   Evidence: PMID 14716480, 15209530, 15297262

13. HMR_1864
   chenodiol [extracellular] + 2 Na+ [extracellular] → chenodiol [cytosol] + 2 Na+ [cytosol]
   Genes: Slc10a2 or Slc10a1
   Evidence: PMID 11076396, 11819755, 17404808, 6384004

14. HMR_1887
   chenodiol [extracellular] + HCO3- [cytosol] + S-glutathionyl-2-4-dinitrobenzene [cytosol] ⇌ chenodiol [cytosol] + HCO3- [extracellular] + S-glutathionyl-2-4-dinitrobenzene [extracellular]
   Genes: LOC101703116 or Slco1a2 or ENSHGLG00000018693
   Evidence: PMID 11076394, 11076396, 14579113

15. HMR_1888
   chenodiol [extracellular] + HCO3- [cytosol] + S-glutathionyl-ethacrynic acid [cytosol] ⇌ chenodiol [cytosol] + HCO3- [extracellular] + S-glutathionyl-ethacrynic acid [extracellular]
   Genes: LOC101703116 or Slco1a2 or ENSHGLG00000018693
   Evidence: PMID 11076394, 11076396, 14579113

16. HMR_1877
   GSH [cytosol] + HCO3- [cytosol] + taurocholate [extracellular] ⇌ GSH [extracellular] + HCO3- [extracellular] + taurocholate [cytosol]
   Genes: LOC101703116 or Slco1a2 or ENSHGLG00000018693
   Evidence: PMID 11076394, 11076396, 14579113

17. HMR_1879
   GSH [cytosol] + HCO3- [cytosol] + taurochenodeoxycholate [extracellular] ⇌ GSH [extracellular] + HCO3- [extracellular] + taurochenodeoxycholate [cytosol]
   Genes: LOC101703116 or Slco1a2 or ENSHGLG00000018693
   Evidence: PMID 11076394, 11076396, 14579113

18. HMR_1884
   glycocholate [extracellular] + HCO3- [cytosol] + S-glutathionyl-2-4-dinitrobenzene [cytosol] ⇌ glycocholate [cytosol] + HCO3- [extracellular] + S-glutathionyl-2-4-dinitrobenzene [extracellular]
   Genes: LOC101703116 or Slco1a2 or ENSHGLG00000018693
   Evidence: PMID 11076394, 11076396, 14579113

19. HMR_1885
   glycocholate [extracellular] + HCO3- [cytosol] + S-glutathionyl-ethacrynic acid [cytosol] ⇌ glycocholate [cytosol] + HCO3- [extracellular] + S-glutathionyl-ethacrynic acid [extracellular]
   Genes: LOC101703116 or Slco1a2 or ENSHGLG00000018693
   Evidence: PMID 11076394, 11076396, 14579113

20. HMR_1889
   glutathionyl-leukotriene C4 [cytosol] + HCO3- [cytosol] + taurocholate [extracellular] ⇌ glutathionyl-leukotriene C4 [extracellular] + HCO3- [extracellular] + taurocholate [cytosol]
   Genes: LOC101703116 or Slco1a2 or ENSHGLG00000018693
   Evidence: PMID 11076394, 11076396, 14579113

21. HMR_1892
   glutathionyl-leukotriene C4 [cytosol] + HCO3- [cytosol] + taurochenodeoxycholate [extracellular] ⇌ glutathionyl-leukotriene C4 [extracellular] + HCO3- [extracellular] + taurochenodeoxycholate [cytosol]
   Genes: LOC101703116 or Slco1a2 or ENSHGLG00000018693
   Evidence: PMID 11076394, 11076396, 14579113

22. HMR_1890
   HCO3- [cytosol] + S-glutathionyl-2-4-dinitrobenzene [cytosol] + taurocholate [extracellular] ⇌ HCO3- [extracellular] + S-glutathionyl-2-4-dinitrobenzene [extracellular] + taurocholate [cytosol]
   Genes: LOC101703116 or Slco1a2 or ENSHGLG00000018693
   Evidence: PMID 11076394, 11076396, 14579113

23. HMR_1891
   HCO3- [cytosol] + S-glutathionyl-ethacrynic acid [cytosol] + taurocholate [extracellular] ⇌ HCO3- [extracellular] + S-glutathionyl-ethacrynic acid [extracellular] + taurocholate [cytosol]
   Genes: LOC101703116 or Slco1a2 or ENSHGLG00000018693
   Evidence: PMID 11076394, 11076396, 14579113

24. HMR_1893
   HCO3- [cytosol] + S-glutathionyl-2-4-dinitrobenzene [cytosol] + taurochenodeoxycholate [extracellular] ⇌ HCO3- [extracellular] + S-glutathionyl-2-4-dinitrobenzene [extracellular] + taurochenodeoxycholate [cytosol]
   Genes: LOC101703116 or Slco1a2 or ENSHGLG00000018693
   Evidence: PMID 11076394, 11076396, 14579113

25. HMR_1894
   HCO3- [cytosol] + S-glutathionyl-ethacrynic acid [cytosol] + taurochenodeoxycholate [extracellular] ⇌ HCO3- [extracellular] + S-glutathionyl-ethacrynic acid [extracellular] + taurochenodeoxycholate [cytosol]
   Genes: LOC101703116 or Slco1a2 or ENSHGLG00000018693
   Evidence: PMID 11076394, 11076396, 14579113

26. HMR_1872
   ATP [cytosol] + H2O [cytosol] + taurochenodeoxycholate [cytosol] → ADP [cytosol] + H+ [cytosol] + Pi [cytosol] + taurochenodeoxycholate [extracellular]
   Genes: Abcb11 or Abcc1 or Abcc3 or Abcc4 or Slc51a
   Evidence: PMID 12663868, 17404808, 11076396

27. HMR_1866
   2 Na+ [extracellular] + taurochenodeoxycholate [extracellular] → 2 Na+ [cytosol] + taurochenodeoxycholate [cytosol]
   Genes: Slc10a2 or Slc10a1
   Evidence: PMID 11076396, 11819755, 17404808, 6384004

28. HMR_1870
   ATP [cytosol] + H2O [cytosol] + taurocholate [cytosol] → ADP [cytosol] + H+ [cytosol] + Pi [cytosol] + taurocholate [extracellular]
   Genes: Abcb11 or Abcc3 or Abcc4 or Slc51a
   Evidence: PMID 12663868, 17404808, 11076396

29. HMR_1865
   2 Na+ [extracellular] + taurocholate [extracellular] → 2 Na+ [cytosol] + taurocholate [cytosol]
   Genes: Slc10a2 or Slc10a1
   Evidence: PMID 11076396, 11819755, 17404808, 6384004

30. HMR_1863
   glycocholate [extracellular] + 2 Na+ [extracellular] → glycocholate [cytosol] + 2 Na+ [cytosol]
   Genes: Slc10a2 or Slc10a1
   Evidence: PMID 11076396, 11819755, 17404808, 6384004

31. HMR_1896
   ATP [cytosol] + bilirubin-bisglucuronoside [cytosol] + H2O [cytosol] → ADP [cytosol] + bilirubin-bisglucuronoside [extracellular] + H+ [cytosol] + Pi [cytosol]
   Genes: Abcc1 or Abcc3 or Abcc2
   Evidence: PMID 16983557, 16847695

32. HMR_1867
   glycochenodeoxycholate [extracellular] + 2 Na+ [extracellular] → glycochenodeoxycholate [cytosol] + 2 Na+ [cytosol]
   Genes: Slc10a2 or Slc10a1
   Evidence: PMID 11076396, 11819755, 17404808, 6384004

33. HMR_1874
   ATP [cytosol] + glycochenodeoxycholate [cytosol] + H2O [cytosol] → ADP [cytosol] + glycochenodeoxycholate [extracellular] + H+ [cytosol] + Pi [cytosol]
   Genes: Abcb11 or Abcc3 or Abcc4 or Slc51a
   Evidence: PMID 12663868, 17404808, 11076396

Genes: Sts, Slc27a5, Slc27a2, Abcc1, Abcc2, Slc10a2, Slc10a1, Abcb11, Abcc3, Abcc4, Slc51a, LOC101703116, Slco1a2, ENSHGLG00000018693

Subsystem: Bile acid recycling